A KEGG organism pathway
Organism: Bilophila wadsworthia (Prokaryotes > Bacteria > Thermodesulfobacteriota > Bilophila)
The steps and any description are KEGG's general ones. This genome's genes are matched to them by orthology.
Only part of this genome's gene assignments is listed here.

Genes:
WCP94_002431: Protein translocase subunit YajC [K03210]

This pathway is Bacterial secretion system - Bilophila wadsworthia.
KEGG pathway bws03070
Class: Environmental Information Processing > Membrane transport
